Organism: Streptomyces venezuelae. Proteins placed by automatic annotation (unreviewed entries).

Sub-pathway: L-seryl-tRNA(Sec) from L-serine and tRNA(Sec)
Step 1 of 1: serine--tRNA ligase (EC 6.1.1.11). Genes: serS (DEJ47_18705, A0A5P2BCD3)
  tRNA(Sec) + L-serine + ATP = L-seryl-tRNA(Sec) + AMP + diphosphate + H(+) [RHEA:42580]
  tRNA(Ser) + L-serine + ATP = L-seryl-tRNA(Ser) + AMP + diphosphate + H(+) [RHEA:12292]

Pathway: selenocysteinyl-tRNA(Sec) biosynthesis (aminoacyl-trna biosynthesis) in Streptomyces venezuelae.
